Pathway: alpha-Linolenic acid metabolism - Danaus plexippus (monarch butterfly)
KEGG pathway dpl00592
Organism: Danaus plexippus (monarch butterfly) (Eukaryotes > Animals > Insects > Lepidoptera)
The steps and any description are KEGG's general ones. This genome's genes are matched to them by orthology.
Class: Metabolism > Lipid metabolism

Reactions:
  OPC8-CoA => trans-2-Enoyl-OPC8-CoA. OPC8-CoA + FAD <=> trans-2-Enoyl-OPC8-CoA + FADH2 (R07888, EC 1.3.3.6). Catalysed by acyl-CoA oxidase: KGM_201419, KGM_201421, KGM_201422, KGM_201423, KGM_209597, KGM_209624.
  OPC6-CoA => trans-2-Enoyl-OPC6-CoA. OPC6-CoA + FAD <=> trans-2-Enoyl-OPC6-CoA + FADH2 (R07892, EC 1.3.3.6). Catalysed by acyl-CoA oxidase: KGM_201419, KGM_201421, KGM_201422, KGM_201423, KGM_209597, KGM_209624.
  OPC4-CoA => trans-2-Enoyl-OPC4-CoA. OPC4-CoA + FAD <=> trans-2-Enoyl-OPC4-CoA + FADH2 (R07896, EC 1.3.3.6). Catalysed by acyl-CoA oxidase: KGM_201419, KGM_201421, KGM_201422, KGM_201423, KGM_209597, KGM_209624.
  Phosphatidylcholine => (9Z,12Z,15Z)-Octadecatrienoic acid. Phosphatidylcholine + H2O <=> 1-Acyl-sn-glycero-3-phosphocholine + (9Z,12Z,15Z)-Octadecatrienoic acid (R07859, EC 3.1.1.4). Catalysed by secretory phospholipase A2: KGM_204125, KGM_207005, KGM_213368, KGM_216044; phospholipase B1, membrane-associated: KGM_210216; calcium-independent phospholipase A2: KGM_201937.
